Isopentenyl diphosphate biosynthesis via mevalonate pathway in Aphis glycines

Class: Isoprenoid biosynthesis. Proteins placed by automatic annotation (unreviewed entries).

Other members. Genes: AGLY_003077 (A0A6G0U4L7)
